7,8-dihydroneopterin triphosphate biosynthesis in Paenibacillus swuensis

Class: Cofactor biosynthesis. Proteins placed by automatic annotation (unreviewed entries).

Sub-pathway: 7,8-dihydroneopterin triphosphate from GTP
Step 1 of 1: GTP cyclohydrolase I (EC 3.5.4.16). Genes: folE (SY83_02775, A0A172TPE0)
  GTP + H2O = 7,8-dihydroneopterin 3'-triphosphate + formate + H(+) [RHEA:17473]
